Organism: Rhodoferax fermentans. Proteins placed by automatic annotation (unreviewed entries).

Sub-pathway: AMP from ADP
Step 1 of 1: adenylate kinase (EC 2.7.4.3). Genes: adk (RF819_01925, A0A1T1ANC1)
  AMP + ATP = 2 ADP [RHEA:12973]

Sub-pathway: AMP from adenine
Step 1 of 1: adenine phosphoribosyltransferase (EC 2.4.2.7). Genes: apt (RF819_09005, A0A1T1ARV6)
  AMP + diphosphate = 5-phospho-alpha-D-ribose 1-diphosphate + adenine [RHEA:16609]

Pathway: AMP biosynthesis via salvage pathway (purine metabolism) in Rhodoferax fermentans.
